Protoheme biosynthesis in Salinimicrobium catena

Class: Porphyrin-containing compound metabolism. Proteins placed by automatic annotation (unreviewed entries).

Sub-pathway: protoheme from protoporphyrin-IX
Step 1 of 1: protoporphyrin ferrochelatase (EC 4.98.1.1); coproporphyrin ferrochelatase (EC 4.99.1.9). Genes: hemH (SAMN04488034_101350, A0A1H5I7R2)
  heme b + 2 H(+) = protoporphyrin IX + Fe(2+) [RHEA:22584]
  Fe-coproporphyrin III + 2 H(+) = coproporphyrin III + Fe(2+) [RHEA:49572]
